pyruvate dehydrogenase E3 deficiency pathway
Sus scrofa, Rat Genome Database Pathway Ontology annotations

Identifier: PW:0001755
Parent terms: is a pyruvate decarboxylase deficiency pathway
Evidence codes: ISO sequence orthology

Genes annotated directly: ISO from SMPDB (21):
- ACO2 (aconitase 2)
- CS (citrate synthase)
- DLAT (dihydrolipoamide S-acetyltransferase)
- DLD (dihydrolipoamide dehydrogenase)
- DLST (dihydrolipoamide S-succinyltransferase)
- FH (fumarate hydratase)
- IDH3A (isocitrate dehydrogenase (NAD(+)) 3 catalytic subunit alpha)
- IDH3B (isocitrate dehydrogenase (NAD(+)) 3 non-catalytic subunit beta)
- IDH3G (isocitrate dehydrogenase (NAD(+)) 3 non-catalytic subunit gamma)
- MDH2 (malate dehydrogenase 2)
- MPC1 (mitochondrial pyruvate carrier 1)
- OGDH (oxoglutarate dehydrogenase)
- PC (pyruvate carboxylase)
- PDHA1 (pyruvate dehydrogenase E1 subunit alpha 1)
- PDHB (pyruvate dehydrogenase E1 subunit beta)
- SDHA (succinate dehydrogenase complex flavoprotein subunit A)
- SDHB (succinate dehydrogenase complex iron sulfur subunit B)
- SDHC (succinate dehydrogenase complex subunit C)
- SDHD (succinate dehydrogenase complex subunit D)
- SUCLG1 (succinate-CoA ligase GDP/ADP-forming subunit alpha)
- SUCLG2 (succinate-CoA ligase GDP-forming subunit beta)
